Selenocompound metabolism - Kluyvera genomosp. 3
KEGG pathway kgn00450
Organism: Kluyvera genomosp. 3 (Prokaryotes > Bacteria > Enterobacteria > Kluyvera)
The steps and any description are KEGG's general ones. This genome's genes are matched to them by orthology.
Only part of this genome's gene assignments is listed here.
Class: Metabolism > Metabolism of other amino acids

Reactions:
  L-Selenocysteine => L-Alanine + Hydrogen selenide. L-Selenocysteine + Reduced acceptor <=> Hydrogen selenide + L-Alanine + Acceptor (R03599, EC 4.4.1.16). Catalysed by cysteine desulfurase / selenocysteine lyase: sufS (GY169_13040).
  Hydrogen selenide => Selenophosphoric acid. ATP + Hydrogen selenide + H2O <=> AMP + Selenophosphoric acid + Orthophosphate (R03595, EC 2.7.9.3). Catalysed by selenide, water dikinase: selD (GY169_14100).
  L-Seryl-tRNA(Sec) + Selenophosphoric acid => L-Selenocysteinyl-tRNA(Sec). L-Seryl-tRNA(Sec) + Selenophosphoric acid <=> L-Selenocysteinyl-tRNA(Sec) + Orthophosphate (R08219, EC 2.9.1.1). Catalysed by L-seryl-tRNA(Ser) seleniumtransferase: selA (GY169_01320), GY169_20970.
  Selenate => Adenylyl selenate. ATP + Selenate <=> Diphosphate + Adenylyl selenate (R04929, EC 2.7.7.4). Catalysed by sulfate adenylyltransferase subunit 1: cysN (GY169_05055); sulfate adenylyltransferase subunit 2: cysD (GY169_05050).
  Se-Methyl-L-selenocysteine => Methaneselenol. Se-Methyl-L-selenocysteine + H2O <=> Pyruvate + Ammonia + Methaneselenol (R09366, EC 4.4.1.1). Catalysed by cystathionine gamma-lyase: GY169_03940.
  L-Selenocysteine => L-Selenocystathionine. O-Phosphorylhomoserine + L-Selenocysteine <=> L-Selenocystathionine + Orthophosphate (R04944, EC 2.5.1.48). Catalysed by cystathionine gamma-synthase: metB (GY169_22950).
  L-Selenocystathionine => Selenohomocysteine. L-Selenocystathionine + H2O <=> Selenohomocysteine + Ammonia + Pyruvate (R04941, EC 4.4.1.13). Catalysed by cysteine-S-conjugate beta-lyase: metC (GY169_03785), metC (GY169_06155); cysteine-S-conjugate beta-lyase: GY169_03285, GY169_12415.
  Selenohomocysteine => L-Selenomethionine. Selenohomocysteine + 5-Methyltetrahydropteroyltri-L-glutamate <=> L-Selenomethionine + Tetrahydropteroyltri-L-glutamate (R09365, EC 2.1.1.13, 2.1.1.14). Catalysed by 5-methyltetrahydrofolate--homocysteine methyltransferase: metH (GY169_22105); 5-methyltetrahydropteroyltriglutamate--homocysteine methyltransferase: GY169_07255, metE (GY169_22425).
  L-Selenomethionine => Methaneselenol. L-Selenomethionine + H2O <=> Methaneselenol + Ammonia + 2-Oxobutanoate (R04770, EC 4.4.1.1). Catalysed by cystathionine gamma-lyase: GY169_03940.
  L-Selenomethionine => Selenomethionyl-tRNA(Met). ATP + L-Selenomethionine + tRNA(Met) <=> AMP + Diphosphate + Selenomethionyl-tRNA(Met) (R04773, EC 6.1.1.10). Catalysed by methionyl-tRNA synthetase: metG (GY169_08115).
  L-Selenocysteine => L-Selenocystathionine. O-Succinyl-L-homoserine + L-Selenocysteine <=> L-Selenocystathionine + Succinate (R04946, EC 2.5.1.48). Catalysed by cystathionine gamma-synthase: metB.
  Selenate => Selenite. Selenite + H2O + Ferricytochrome c <=> Selenate + Ferrocytochrome c (R07229, EC 1.97.1.9). Catalysed by Tat-targeted selenate reductase subunit YnfE: GY169_11255; putative selenate reductase: ygfK (GY169_11515).
  Selenite => Hydrogen selenide. Hydrogen selenide + 3 NADP+ + 3 H2O <=> Selenite + 3 NADPH + 5 H+ (R03596, EC 1.8.1.9). Catalysed by thioredoxin reductase (NADPH): trxB (GY169_15820).
  Methylselenic acid => Methaneselenol. 2 NADPH + 2 H+ + Methylselenic acid <=> 2 NADP+ + 2 H2O + Methaneselenol (R09372, EC 1.8.1.9). Catalysed by thioredoxin reductase (NADPH): trxB.
